Organism: Marchantia polymorpha
Source: MapMan bin assignment (MapMan store resource 538)

Genes assigned to this bin (1):
- mapoly0007s0079

MapMan bin: Protein translocation > chloroplast > inner envelope TIC translocation system > co-chaperone (Tic40)
Identifier: 23.1.3.3
Parent bin: Protein translocation > chloroplast > inner envelope TIC translocation system
